Target: Alg12
Organism: Mus musculus (translated from human by orthology)
Evidence: text mining, prediction, high-throughput screens or automatic expansion of pathway diagrams; not curated as such by hand
Identifier: Q8VDB2
Protein name: Dol-P-Man:Man(7)GlcNAc(2)-PP-Dol alpha-1,6-mannosyltransferase

Text-mined or predicted regulation:
Atf6 (Cyclic AMP-dependent transcription factor ATF-6 alpha) induces transcription of Alg12 [ExTRI; PMID 21106106]
Transcription factors without a cited paper, each regulates transcription of Alg12: E2f1 [RegNetwork, TRED, DoRothEA confidence D]; Zeb1 [ENCODE-proximal]